# RNA biosynthesis > transcriptional regulation > bZIP  transcription factor superfamily > TGA transcription factor activity

Organism: Musa acuminata
Source: MapMan bin assignment (PLAZA 5.0)

RNA biosynthesis > transcriptional regulation > bZIP  transcription factor superfamily > TGA transcription factor activity > transcription factor (TGA) (19):
Ma02_g00520, Ma02_g02920, Ma02_g08720, Ma03_g10890, Ma03_g23820, Ma03_g26220, Ma05_g19490, Ma05_g28570, Ma07_g20620, Ma08_g05650, Ma08_g22440, Ma09_g14970, Ma09_g18630, Ma09_g28320, Ma10_g05130, Ma10_g30440, Ma11_g13030, Ma11_g23470, Ma11_g24520

RNA biosynthesis > transcriptional regulation > bZIP  transcription factor superfamily > TGA transcription factor activity > transcriptional co-activator (BOP) (7):
Ma08_g22800, Ma05_g07890, Ma03_g08610, Ma11_g18680, Ma05_g19160, Ma10_g00810, Ma09_g16260

Identifier: 15.5.4.4
Parent bin: RNA biosynthesis > transcriptional regulation > bZIP  transcription factor superfamily
Child terms with annotated genes: RNA biosynthesis > transcriptional regulation > bZIP  transcription factor superfamily > TGA transcription factor activity > transcription factor (TGA) (19); RNA biosynthesis > transcriptional regulation > bZIP  transcription factor superfamily > TGA transcription factor activity > transcriptional co-activator (BOP) (7)
